# RNA biosynthesis > RNA polymerase II-dependent transcription > transcription elongation > ELONGATOR transcription elongation complex > component ELP6

Organism: Digitaria exilis
Source: MapMan bin assignment (PLAZA 5.0)

Genes assigned to this bin (2):
- Dexi9A01G0039130
- Dexi9B01G0038080

Identifier: 15.3.5.2.6
Parent bin: RNA biosynthesis > RNA polymerase II-dependent transcription > transcription elongation > ELONGATOR transcription elongation complex
